Glycerophospholipid metabolism in unclassified Ruminococcus (metagenomic species pangenome msp_0451)
Subsystem of Gut microbiome atlas model msp_0451, a genome-scale metabolic model of unclassified Ruminococcus (metagenomic species pangenome msp_0451). It holds 7 reactions.
The model file names no subsystems; reactions are grouped by the subsystem or pathway that their identifiers have in BiGG, VMH, KEGG or MetaCyc, so a group may be only a fragment of its pathway.

reaction | equation | compartment | EC | gene rule | PMID
rxn00611: sn-Glycerol-3-phosphate:NAD+ 2-oxidoreductase | NADH + H+ + Glycerone-phosphate => NAD + Glycerol-3-phosphate | cytosol | 1.1.1.8, 1.1.1.94, 1.1.1.261 | - | -
rxn06045: CDPdiacylglycerol:sn-glycerol-3-phosphate 3-phosphatidyltransferase | Glycerol-3-phosphate + CDP-diacylglycerol => CMP + Phosphatidylglycerophosphate | cytosol | 2.7.8.5 | - | -
rxn00758: sn-Glycero-3-phosphocholine glycerophosphohydrolase | H2O + Glycerophosphocholine => Glycerol-3-phosphate + Choline | cytosol | 3.1.4.2, 3.1.4.46 | - | -
rxn01073: sn-Glycero-3-phosphoethanolamine glycerophosphohydrolase | H2O + Glycerophosphoethanolamine => Glycerol-3-phosphate + Aminoethanol | cytosol | 3.1.4.2, 3.1.4.46 | - | -
rxn06043: CTP:phosphatidate cytidyltransferase | CTP + 1,2-diacyl-sn-glycerol 3-phosphate <=> PPi + CDP-diacylglycerol | cytosol | 2.7.7.41 | - | -
rxn06090: Phsophatidyl-L-serine carboxy-lyase | H+ + ps_BS => CO2 + Phosphatidylethanolamine | cytosol | 4.1.1.65 | - | -
rxn07267: cardiolipin synthase | 2 Phosphatidylglycerol <=> Glycerol + Cardiolipin | cytosol | 2.7.8.- | - | -